Prochlorococcus sp. MIT 0604

Carbohydrate-active enzymes of this genome, by CAZy family (locus or protein name [GenBank protein]).
Taxonomy ID: 1501268
Lineage: cellular organisms; Bacteria; Bacillati; Cyanobacteriota/Melainabacteria group; Cyanobacteriota; Cyanophyceae; Synechococcales; Prochlorococcaceae; Prochlorococcus; unclassified Prochlorococcus
Glycoside Hydrolases (GH) in 6 proteins; GlycosylTransferases (GT) in 25 proteins; Carbohydrate Esterases (CE) in 1 proteins; Carbohydrate-Binding Modules (CBM) in 2 proteins

GH13
  EW14_0926 [AIQ94945.1]
GH57
  EW14_1204 [AIQ95217.1]
GH77
  EW14_1221 [AIQ95234.1]
GH100
  EW14_0373 [AIQ94397.1]
GT2
  EW14_1861 [AIQ95868.1]
  EW14_0841 [AIQ94860.1]
  EW14_0609 [AIQ94632.1]
  EW14_1270 [AIQ95283.1]
  EW14_2027 [AIQ96034.1]
  EW14_0407 [AIQ94431.1]
  EW14_1480 [AIQ95491.1]
  EW14_1706 [AIQ95715.1]
  EW14_1454 [AIQ95465.1]
GT4
  EW14_2034 [AIQ96041.1]
  EW14_2080 [AIQ96087.1]
  EW14_1427 [AIQ95439.1]
  EW14_0435 [AIQ94458.1]
  EW14_1449 [AIQ95460.1]
GT5
  EW14_0654 [AIQ94675.1]
GT19
  EW14_1637 [AIQ95646.1]
GT28
  EW14_0240 [AIQ94266.1]
GT35
  EW14_1958 [AIQ95965.1]
GT51
  EW14_0469 (fragment) [AIQ94492.1]
GT81
  EW14_0925 [AIQ94944.1]
GT83
  EW14_1426 [AIQ95438.1]
GT119
  EW14_1938 [AIQ95945.1]
  EW14_1798 [AIQ95807.1]
GTnc
  EW14_0078 [AIQ94106.1]
  EW14_0144 [AIQ94172.1]
CE11
  EW14_1640 [AIQ95649.1]
CBM48+GH13
  EW14_0630 [AIQ94652.1]
  EW14_1625 (fragment) [AIQ95634.1]